Organism: Oryza sativa ssp. indica
Source: MapMan bin assignment (PLAZA 5.0)

Genes assigned to this bin (1):
- OsR498G0202870200.01

MapMan bin: Chromatin organisation > post-translational histone modification > histone deacetylation > HD1 histone deacetylase family > class-I histone deacetylase activities > SNL-HDA19 histone deacetylase complex > associated component SAP18
Identifier: 12.3.2.1.1.2.3
Parent bin: Chromatin organisation > post-translational histone modification > histone deacetylation > HD1 histone deacetylase family > class-I histone deacetylase activities > SNL-HDA19 histone deacetylase complex
